A KEGG organism pathway
Organism: Sulfurimonas lithotrophica (Prokaryotes > Bacteria > Campylobacterota > Sulfurimonas)
Projected from a reference pathway through KEGG orthologs, so not all of it need apply to this organism.

[Reactions]
Selenate => Adenylyl selenate. ATP + Selenate <=> Diphosphate + Adenylyl selenate (R04929, EC 2.7.7.4). Catalysed by sulfate adenylyltransferase subunit 1: cysN (FJR48_03735); sulfate adenylyltransferase subunit 2: cysD (FJR48_03730); sulfate adenylyltransferase: FJR48_04965.
L-Selenocystathionine => Selenohomocysteine. L-Selenocystathionine + H2O <=> Selenohomocysteine + Ammonia + Pyruvate (R04941, EC 4.4.1.13). Catalysed by cysteine-S-conjugate beta-lyase: FJR48_02785.
Selenohomocysteine => L-Selenomethionine. Selenohomocysteine + 5-Methyltetrahydropteroyltri-L-glutamate <=> L-Selenomethionine + Tetrahydropteroyltri-L-glutamate (R09365, EC 2.1.1.13, 2.1.1.14). Catalysed by 5-methyltetrahydrofolate--homocysteine methyltransferase: metH (FJR48_00315); 5-methyltetrahydropteroyltriglutamate--homocysteine methyltransferase: metE (FJR48_06710).
L-Selenomethionine => Selenomethionyl-tRNA(Met). ATP + L-Selenomethionine + tRNA(Met) <=> AMP + Diphosphate + Selenomethionyl-tRNA(Met) (R04773, EC 6.1.1.10). Catalysed by methionyl-tRNA synthetase: metG (FJR48_05905).
Selenite => Hydrogen selenide. Hydrogen selenide + 3 NADP+ + 3 H2O <=> Selenite + 3 NADPH + 5 H+ (R03596, EC 1.8.1.9). Catalysed by thioredoxin reductase (NADPH): trxB (FJR48_10350).
Methylselenic acid => Methaneselenol. 2 NADPH + 2 H+ + Methylselenic acid <=> 2 NADP+ + 2 H2O + Methaneselenol (R09372, EC 1.8.1.9). Catalysed by thioredoxin reductase (NADPH): trxB.

Name of this pathway: Selenocompound metabolism - Sulfurimonas lithotrophica
KEGG pathway sulg00450
Class: Metabolism > Metabolism of other amino acids
